CTP biosynthesis via de novo pathway in Aquipseudomonas ullengensis

Class: Pyrimidine metabolism. Proteins placed by automatic annotation (unreviewed entries).

Sub-pathway: UDP from UMP (UMPK route)
Step 1 of 1: UMP kinase (EC 2.7.4.22). Genes: pyrH (H3H51_06210, A0A7W4LK15)
  UMP + ATP = UDP + ADP [RHEA:24400]

Sub-pathway: CTP from UDP
Step 2 of 2: CTP synthase (glutamine hydrolyzing) (EC 6.3.4.2). Genes: pyrG (H3H51_06290, A0A7W4LK59)
  UTP + L-glutamine + ATP + H2O = CTP + L-glutamate + ADP + phosphate + 2 H(+) [RHEA:26426]
  UTP + NH4(+) + ATP = CTP + ADP + phosphate + 2 H(+) [RHEA:16597]
  L-glutamine + H2O = L-glutamate + NH4(+) [RHEA:15889]
